O-Antigen nucleotide sugar biosynthesis - Chlamydia trachomatis A2497
KEGG pathway cra00541
Organism: Chlamydia trachomatis A2497 (Prokaryotes > Bacteria > Chlamydiota > Chlamydia)
Derived from the reference map by orthology, which does not show that the pathway is active here.
Class: Metabolism > Glycan biosynthesis and metabolism

[Reactions]
N-Acetyl-alpha-D-glucosamine 1-phosphate => UDP-N-acetyl-alpha-D-glucosamine. UTP + N-Acetyl-alpha-D-glucosamine 1-phosphate <=> Diphosphate + UDP-N-acetyl-alpha-D-glucosamine (R00416, EC 2.7.7.23). Catalysed by bifunctional UDP-N-acetylglucosamine pyrophosphorylase / glucosamine-1-phosphate N-acetyltransferase: CTO_0682.

[Other genes on the map]
CTO_0317: Phosphoglucomutase [K01840; EC 5.4.2.8]
